One subsystem of Gut microbiome atlas model msp_1281, a genome-scale metabolic model of unclassified Elusimicrobia (metagenomic species pangenome msp_1281): 3 reactions.
The model file names no subsystems; reactions are grouped by the subsystem or pathway that their identifiers have in BiGG, VMH, KEGG or MetaCyc, so a group may be only a fragment of its pathway.

reaction | equation | compartment | EC | gene rule | PMID
Acetyl-CoA:orthophosphate acetyltransferase | Phosphate + Acetyl-CoA + H+ <-> CoA + Acetylphosphate | cytosol | 2.3.1.8 | - | -
ATP:acetate phosphotransferase | ADP + Acetylphosphate -> ATP + Acetate + H+ | cytosol | 2.7.2.1, 2.7.2.15 | - | -
rxn01758 | H2O + NAD + 3-Sulfinoalanine -> NADH + H+ + L-Cysteate | cytosol | - | - | -

Subsystem: Taurine and hypotaurine metabolism